One subsystem of Minicystis-rosea (paromita98/RECONSTRUCTION-OF-GENOME-SCALE-METABOLIC-MODEL), a genome-scale metabolic model of Minicystis rosea: 44 reactions and 6 genes.

reaction | equation | compartment | EC | gene rule | PMID
Succinate:CoA ligase (ADP-forming) | ATP + CoA + Succinate ⇌ ADP + Phosphate + Succinyl-CoA | cytosol | 6.2.1.5 | NZ_CP016211_1_10064268_10063198 | -
Succinyl-CoA:acetyl-CoA C-acyltransferase | CoA + 3-Oxoadipyl-CoA → Acetyl-CoA + Succinyl-CoA | cytosol | 2.3.1.16 | NZ_CP016211_1_11582027_11580759 or NZ_CP016211_1_11746263_11747450 | -
(S)-3-Hydroxybutanoyl-CoA:NAD+ oxidoreductase | NAD + (S)-3-Hydroxybutyryl-CoA ⇌ H+ + NADH + Acetoacetyl-CoA | cytosol | 1.1.1.35 | NZ_CP016211_1_11580693_11578555 or NZ_CP016211_1_3588381_3586222 | -
Itaconate:CoA ligase (ADP-forming) | H+ + ATP + CoA + Itaconate ⇌ ADP + Phosphate + Itaconyl-CoA | cytosol | 6.2.1.5 | NZ_CP016211_1_10064268_10063198 | -
3-Hydroxypropionyl-CoA hydro-lyase | 3-Hydroxypropanoyl-CoA ⇌ H2O + Acrylyl-CoA | cytosol | 4.2.1.17 | NZ_CP016211_1_11580693_11578555 or NZ_CP016211_1_3588339_3586228 | -
3-Hydroxyisopentyl-CoA hydro-lyase | 3-Hydroxyisovaleryl-CoA ⇌ H+ + H2O + Dimethylacryloyl-CoA | cytosol | 4.2.1.17 | NZ_CP016211_1_11580693_11578555 or NZ_CP016211_1_3588339_3586228 | -
(S)-3-Hydroxydodecanoyl-CoA hydro-lyase | (S)-3-Hydroxydodecanoyl-CoA ⇌ H2O + (2E)-Dodecenoyl-CoA | cytosol | 4.2.1.74 | NZ_CP016211_1_11580693_11578555 or NZ_CP016211_1_3588339_3586228 | -
(2S,3S)-3-Hydroxy-2-methylbutanoyl-CoA hydro-liase | 2-methyl-3-hydroxy-butyryl-CoA ⇌ H2O + Tiglyl-CoA | cytosol | 4.2.1.17 | NZ_CP016211_1_11580693_11578555 or NZ_CP016211_1_3588339_3586228 | -
Enoyl-CoA-hydratase-1 | H+ + H2O + Tiglyl-CoA ⇌ 3-Hydroxy-2-methyl-butyryl-CoA | cytosol | 4.2.1.17 | NZ_CP016211_1_11580693_11578555 or NZ_CP016211_1_3588339_3586228 | -
(S)-3-Hydroxyisobutyryl-CoA hydro-lyase | H2O + Methacrylyl-CoA ⇌ (S)-3-Hydroxyisobutyryl-CoA | cytosol | 4.2.1.17 | NZ_CP016211_1_11580693_11578555 or NZ_CP016211_1_3588339_3586228 | -
(S)-3-Hydroxyhexadecanoyl-CoA:NAD+ oxidoreductase | NAD + (S)-3-Hydroxyhexadecanoyl-CoA ⇌ H+ + NADH + 3-Oxopalmitoyl-CoA | cytosol | 1.1.1.35 | NZ_CP016211_1_11580693_11578555 or NZ_CP016211_1_3588381_3586222 | -
(S)-3-Hydroxyhexadecanoyl-CoA hydro-lyase | (S)-3-Hydroxyhexadecanoyl-CoA ⇌ H2O + (2E)-Hexadecenoyl-CoA | cytosol | 4.2.1.74 | NZ_CP016211_1_11580693_11578555 or NZ_CP016211_1_3588339_3586228 | -
(S)-3-Hydroxydodecanoyl-CoA:NAD+ oxidoreductase | NAD + (S)-3-Hydroxydodecanoyl-CoA ⇌ H+ + NADH + 3-Oxododecanoyl-CoA | cytosol | 1.1.1.35 | NZ_CP016211_1_11580693_11578555 or NZ_CP016211_1_3588381_3586222 | -
(S)-Hydroxydecanoyl-CoA:NAD+ oxidoreductase | NAD + (S)-Hydroxydecanoyl-CoA ⇌ H+ + NADH + 3-Oxodecanoyl-CoA | cytosol | 1.1.1.35 | NZ_CP016211_1_11580693_11578555 or NZ_CP016211_1_3588381_3586222 | -
(S)-Hydroxydecanoyl-CoA hydro-lyase | (S)-Hydroxydecanoyl-CoA ⇌ H2O + (2E)-Decenoyl-CoA | cytosol | 4.2.1.74 | NZ_CP016211_1_11580693_11578555 or NZ_CP016211_1_3588339_3586228 | -
(S)-Hydroxyoctanoyl-CoA:NAD+ oxidoreductase | NAD + (S)-Hydroxyoctanoyl-CoA ⇌ H+ + NADH + 3-Oxooctanoyl-CoA | cytosol | 1.1.1.35 | NZ_CP016211_1_11580693_11578555 or NZ_CP016211_1_3588381_3586222 | -
(S)-Hydroxyoctanoyl-CoA hydro-lyase | (S)-Hydroxyoctanoyl-CoA ⇌ H2O + (2E)-Octenoyl-CoA | cytosol | 4.2.1.74 | NZ_CP016211_1_11580693_11578555 or NZ_CP016211_1_3588339_3586228 | -
(S)-Hydroxyhexanoyl-CoA:NAD+ oxidoreductase | NAD + (S)-Hydroxyhexanoyl-CoA ⇌ H+ + NADH + 3-Oxohexanoyl-CoA | cytosol | 1.1.1.35 | NZ_CP016211_1_11580693_11578555 or NZ_CP016211_1_3588381_3586222 | -
(S)-Hydroxyhexanoyl-CoA hydro-lyase | (S)-Hydroxyhexanoyl-CoA ⇌ H2O + (2E)-Hexenoyl-CoA | cytosol | 4.2.1.74 | NZ_CP016211_1_11580693_11578555 or NZ_CP016211_1_3588339_3586228 | -
3alpha,7alpha,24-trihydroxy-5beta-cholestanoyl-CoA:NAD+ oxidoreductase | NAD + 3alpha,7alpha,24-Trihydroxy-5beta-cholestanoyl-CoA ⇌ H+ + NADH + 3alpha,7alpha-Dihydroxy-5beta-24-oxocholestanoyl-CoA | cytosol | 1.1.1.35 | NZ_CP016211_1_11580693_11578555 or NZ_CP016211_1_3588381_3586222 | -
3alpha,7alpha,12alpha,24-tetrahydroxy-5beta-cholestanoyl-CoA:NAD+ oxidoreductase | NAD + 3alpha,7alpha,12alpha,24-Tetrahydroxy-5beta-cholestanoyl-CoA ⇌ H+ + NADH + 3alpha,7alpha,12alpha-Trihydroxy-5beta-24-oxocholestanoyl-CoA | cytosol | 1.1.1.35 | NZ_CP016211_1_11580693_11578555 or NZ_CP016211_1_3588381_3586222 | -
3alpha,7alpha,12alpha,24-tetrahydroxy-5beta-cholestanoyl-CoA:NAD+ oxidoreductase | NAD + (24R,25R)-3alpha,7alpha,12alpha,24-Tetrahydroxy-5beta-cholestan-26- oyl-CoA ⇌ H+ + NADH + 3alpha,7alpha,12alpha-Trihydroxy-5beta-24-oxocholestanoyl-CoA | cytosol | 1.1.1.35 | NZ_CP016211_1_11580693_11578555 or NZ_CP016211_1_3588381_3586222 | -
(3S)-3-Hydroxyacyl-CoA:NAD+ oxidoreductase | NAD + (Hydroxymethylphenyl)succinyl-CoA ⇌ H+ + NADH + Benzoylsuccinyl-CoA | cytosol | 1.1.1.35 | NZ_CP016211_1_11580693_11578555 or NZ_CP016211_1_3588381_3586222 | -
cis-2-Methyl-5-isopropylhexa-2,5-dienoyl-CoA hydro-lyase | H2O + cis-2-Methyl-5-isopropylhexa-2,5-dienoyl-CoA ⇌ 3-Hydroxy-2,6-dimethyl-5-methylene-heptanoyl-CoA | cytosol | 4.2.1.17 | NZ_CP016211_1_11580693_11578555 or NZ_CP016211_1_3588339_3586228 | -
trans-2-Methyl-5-isopropylhexa-2,5-dienoyl-CoA hydro-lyase | H2O + trans-2-Methyl-5-isopropylhexa-2,5-dienoyl-CoA ⇌ 3-Hydroxy-2,6-dimethyl-5-methylene-heptanoyl-CoA | cytosol | 4.2.1.17 | NZ_CP016211_1_11580693_11578555 or NZ_CP016211_1_3588339_3586228 | -
(S)-3-hydroxyacyl-CoA:NAD+ oxidoreductase | H+ + NADH + 3-Oxoadipyl-CoA → NAD + (3S)-3-Hydroxyadipyl-CoA | cytosol | 1.1.1.35 | NZ_CP016211_1_11580693_11578555 or NZ_CP016211_1_3588381_3586222 | -
(3S)-3-hydroxyacyl-CoA hydro-lyase | H2O + 5-Carboxy-2-pentenoyl-CoA ⇌ H+ + (3S)-3-Hydroxyadipyl-CoA | cytosol | 4.2.1.17 | NZ_CP016211_1_11580693_11578555 or NZ_CP016211_1_3588339_3586228 | -
(3S)-3-Hydroxyacyl-CoA:NAD+ oxidoreductase | NAD + (S)-3-Hydroxyacyl-CoA ⇌ H+ + NADH + 3-Oxoacyl-CoA | cytosol | 1.1.1.35 | NZ_CP016211_1_11580693_11578555 or NZ_CP016211_1_3588381_3586222 | -
(3S)-3-Hydroxyacyl-CoA hydro-lyase | (S)-3-Hydroxyacyl-CoA ⇌ H2O + trans-2-Enoyl-CoA | cytosol | 4.2.1.74 | NZ_CP016211_1_11580693_11578555 or NZ_CP016211_1_3588339_3586228 | -
(3R)-3-Hydroxyacyl-CoA hydro-lyase | (R)-3-Hydroxyacyl-CoA ⇌ H2O + cis-2,3-Dehydroacyl-CoA | cytosol | 4.2.1.17 | NZ_CP016211_1_11580693_11578555 or NZ_CP016211_1_3588339_3586228 | -
(S)-3-Hydroxytetradecanoyl-CoA:NAD+ oxidoreductase | H+ + NADH + 3-Oxotetradecanoyl-CoA → NAD + (S)-3-Hydroxytetradecanoyl-CoA | cytosol | 1.1.1.35 | NZ_CP016211_1_11580693_11578555 or NZ_CP016211_1_3588381_3586222 | -
(S)-3-Hydroxytetradecanoyl-CoA hydro-lyase | (S)-3-Hydroxytetradecanoyl-CoA ⇌ H2O + (2E)-Tetradecenoyl-CoA | cytosol | 4.2.1.74 | NZ_CP016211_1_11580693_11578555 or NZ_CP016211_1_3588339_3586228 | -
rxn07679 | 3-Hydroxy-OPC8-CoA ⇌ H2O + trans-2-Enoyl-OPC8-CoA | cytosol | 4.2.1.74 | NZ_CP016211_1_11580693_11578555 or NZ_CP016211_1_3588339_3586228 | -
rxn07680 | NAD + 3-Hydroxy-OPC8-CoA ⇌ H+ + NADH + 3-Oxo-OPC8-CoA | cytosol | 1.1.1.35 | NZ_CP016211_1_11580693_11578555 or NZ_CP016211_1_3588381_3586222 | -
rxn07683 | 3-Hydroxy-OPC6-CoA ⇌ H2O + trans-2-Enoyl-OPC6-CoA | cytosol | 4.2.1.74 | NZ_CP016211_1_11580693_11578555 or NZ_CP016211_1_3588339_3586228 | -
rxn07684 | NAD + 3-Hydroxy-OPC6-CoA ⇌ H+ + NADH + 3-Oxo-OPC6-CoA | cytosol | 1.1.1.35 | NZ_CP016211_1_11580693_11578555 or NZ_CP016211_1_3588381_3586222 | -
rxn07687 | 3-Hydroxy-OPC4-CoA ⇌ H2O + trans-2-Enoyl-OPC4-CoA | cytosol | 4.2.1.74 | NZ_CP016211_1_11580693_11578555 or NZ_CP016211_1_3588339_3586228 | -
rxn07688 | NAD + 3-Hydroxy-OPC4-CoA ⇌ H+ + NADH + 3-Oxo-OPC4-CoA | cytosol | 1.1.1.35 | NZ_CP016211_1_11580693_11578555 or NZ_CP016211_1_3588381_3586222 | -
3-hydroxy-5-methylhex-4-enoyl-CoA hydro-lyase | H2O + (2E)-5-Methylhexa-2,4-dienoyl-CoA ⇌ 3-Hydroxy-5-methylhex-4-enoyl-CoA | cytosol | 4.2.1.17 | NZ_CP016211_1_11580693_11578555 or NZ_CP016211_1_3588339_3586228 | -
3-hydroxy-5-methylhex-4-enoyl-CoA:NAD+ oxidoreductase | NAD + 3-Hydroxy-5-methylhex-4-enoyl-CoA ⇌ H+ + NADH + 5-Methyl-3-oxo-4-hexenoyl-CoA | cytosol | 1.1.1.35 | NZ_CP016211_1_11580693_11578555 or NZ_CP016211_1_3588381_3586222 | -
3-hydroxyacyl-CoA dehydratase (3-hydroxyoctadecanoyl-CoA) | (S)-3-Hydroxyoctadecanoyl-CoA ⇌ H2O + (2E)-Octadecenoyl-CoA | cytosol | 4.2.1.17 | NZ_CP016211_1_11580693_11578555 or NZ_CP016211_1_3588339_3586228 | -
3-hydroxyacyl-CoA dehydrogenase (3-oxooctadecanoyl-CoA) | NAD + (S)-3-Hydroxyoctadecanoyl-CoA → H+ + NADH + 3-Oxostearoyl-CoA | cytosol | 1.1.1.35 | NZ_CP016211_1_11580693_11578555 or NZ_CP016211_1_3588381_3586222 | -
Enoyl-CoA hydratase | H+ + H2O + Methacrylyl-CoA ⇌ 3-Hydroxyisobutyryl-CoA | cytosol | 4.2.1.17 | NZ_CP016211_1_11580693_11578555 or NZ_CP016211_1_3588339_3586228 | -
3-Hydroxy-2-methylpropanoate:NAD+ oxidoreductase | NAD + (2R)-3-hydroxy-2-methylpropanoate ⇌ H+ + NADH + (2S)-2-methyl-3-oxopropanoate | cytosol | 1.1.1.35 | NZ_CP016211_1_11580693_11578555 or NZ_CP016211_1_3588381_3586222 | -

Genes: NZ_CP016211_1_10064268_10063198, NZ_CP016211_1_11582027_11580759, NZ_CP016211_1_11746263_11747450, NZ_CP016211_1_11580693_11578555, NZ_CP016211_1_3588381_3586222, NZ_CP016211_1_3588339_3586228

Subsystem: adipate degradation